Alginate biosynthesis in Candidatus Entotheonella gemina

Class: Glycan biosynthesis. Proteins placed by automatic annotation (unreviewed entries).

Other members. Genes: ETSY2_04455 (W4MEF2)
